MapMan bin: RNA processing > RNA chaperone activities
Species: Medicago truncatula
Database: MapMan bin assignment (PLAZA 5.0)
Identifier: 16.7
Parent bin: RNA processing
Child terms with annotated genes: RNA processing > RNA chaperone activities > RNA chaperone (LA/IRP2) (1)

RNA processing > RNA chaperone activities > RNA chaperone (LA/IRP2) (1):
Medtr1g026890
